D-alanine biosynthesis in Rhizobium freirei PRF 81

Class: Amino-acid biosynthesis. Proteins placed by automatic annotation (unreviewed entries).

Sub-pathway: D-alanine from L-alanine
Step 1 of 1: alanine racemase (EC 5.1.1.1). Genes: dadX (RHSP_57000, N6U490), RHSP_82330 (N6UYE1)
  L-alanine = D-alanine [RHEA:20249]
